UDP-D-xylose biosynthesis

Organism: Humulus lupulus
Source: Plant Reactome R-HLH-1119563

Inferred computationally, by protein orthology, from the curated rice pathway; names of forms and residue numbers follow that pathway's proteins.

Parent pathway: Carbohydrate metabolism

Steps in order:

Step 1. UDP-glucose 6-dehydrogenase
Inputs: UDP-Glc + H2O + 2 NAD+
Outputs: UDP-GlcA + 2 NADH
Location: cytosol
Enzyme or catalyst: HUMLU_hap_005892F.g20.t1, UDP-glucose 6-dehydrogenase activity (EC 1.1.1.22)
Where:
  UDP-Glc = UDP-alpha-D-glucose(2-)
  UDP-GlcA = UDP-alpha-D-glucuronate(3-)
Follows, from another pathway: UDP-glucose 4-epimerase (in Galactose degradation II)
Leads to: step 2

Step 2. UDP-glucuronate decarboxylase
Inputs: UDP-GlcA
Outputs: UDP-Xyl + CO2
Location: cytosol
Enzyme or catalyst: HUMLU_hap_000478F_012.g1.t1, UDP-glucuronate decarboxylase activity (EC 4.1.1.35)
Where:
  UDP-Xyl = UDP-alpha-D-xylose(2-)

Members (2): HUMLU_hap_000478F_012.g1.t1, HUMLU_hap_005892F.g20.t1